Uracil degradation via oxidative pathway in Halopolyspora algeriensis

Class: Pyrimidine metabolism. Proteins placed by automatic annotation (unreviewed entries).

Sub-pathway: malonate and urea from uracil
Step 2 of 3: barbiturase (EC 3.5.2.1). Genes: DFQ14_102169 (A0A368W1J4)
  barbiturate + H2O = 3-oxo-3-ureidopropanoate [RHEA:18653]
